Pathway: Cyanoamino acid metabolism - Polaromonas sp. JS666
KEGG pathway pol00460
Organism: Polaromonas sp. JS666 (Prokaryotes > Bacteria > Betaproteobacteria > Polaromonas)
Genes are placed on KEGG's reference pathway by orthology. The organism may not use every step.
Class: Metabolism > Metabolism of other amino acids

## Reactions
* Formamide => Ammonia. Formamide + H2O <=> Formate + Ammonia (R00524, EC 3.5.1.49). Catalysed by formamidase: Bpro_0569.
* alpha-Aminopropiononitrile => Alanine. alpha-Aminopropiononitrile + 2 H2O <=> Alanine + Ammonia (R03542, EC 3.5.5.1). Catalysed by nitrilase: Bpro_3376.
* gamma-Amino-gamma-cyanobutanoate => Glutamate. gamma-Amino-gamma-cyanobutanoate + 2 H2O <=> Glutamate + Ammonia (R01887, EC 3.5.5.1). Catalysed by nitrilase: Bpro_3376.
* L-Asparagine => L-Aspartate. L-Asparagine + H2O <=> L-Aspartate + Ammonia (R00485, EC 3.5.1.1). Catalysed by L-asparaginase: Bpro_2953; L-asparaginase / beta-aspartyl-peptidase: Bpro_0141.
* 3-Cyano-L-alanine => gamma-Glutamyl-beta-cyanoalanine. 3-Cyano-L-alanine + L-Glutamate <=> gamma-Glutamyl-beta-cyanoalanine + H2O (R03970, EC 2.3.2.2). Catalysed by gamma-glutamyltranspeptidase / glutathione hydrolase: Bpro_1819, Bpro_3094, Bpro_3878.
* 3-Aminopropiononitrile => gamma-Glutamyl-beta-aminopropiononitrile. 3-Aminopropiononitrile + L-Glutamate <=> gamma-Glutamyl-beta-aminopropiononitrile + H2O (R03971, EC 2.3.2.2). Catalysed by gamma-glutamyltranspeptidase / glutathione hydrolase: Bpro_1819, Bpro_3094, Bpro_3878.
* Glycine <=> L-Serine. 5,10-Methylenetetrahydrofolate + Glycine + H2O <=> Tetrahydrofolate + L-Serine (R00945, EC 2.1.2.1). Catalysed by glycine hydroxymethyltransferase: Bpro_2874.
